Cationic antimicrobial peptide (CAMP) resistance - Streptomyces cyaneogriseus
KEGG pathway scw01503
Organism: Streptomyces cyaneogriseus (Prokaryotes > Bacteria > Actinomycetota > Streptomyces)
Projected from a reference pathway through KEGG orthologs, so not all of it need apply to this organism.
Class: Human Diseases > Drug resistance: antimicrobial

Genes
  TU94_09985: N-acetylmuramoyl-L-alanine amidase [K01448; EC 3.5.1.28]
  TU94_16410: cyclophilin [K03767; EC 5.2.1.8]
